AGORA2 Ardenticatena maritima 110S: Unassigned
Organism: Ardenticatena maritima 110S
4 reactions and 3 genes.

1. Propanoate:CoA ligase (AMP-forming) irreversible
   ATP + H+ + Propionate => Propinol adenylate + Diphosphate  (cytosol)
   Genes: ARMA_RS06615 or ARMA_RS08030

2. Propinol Adenylate:Coa Ligase (AMP-Forming) Ec:6.2.1.17 Ec:6.2.1.1
   Propinol adenylate + CoA <=> AMP + H+ + Propanoyl-CoA  (cytosol)
   Genes: ARMA_RS08030 or ARMA_RS06615
   MetaNetX MNXR5630

3. Isocitrate:NADP+ Oxidoreductase (Decarboxylating) Ec:1.1.1.42
   Isocitrate + NADP+ <=> oxalatosuccinate(3-) + H+ + NADPH  (cytosol)
   Genes: ARMA_RS07440
   KEGG R01899; MetaNetX MNXR105340

4. Oxalosuccinate:NADP+ Oxidoreductase (Decarboxylating) Ec:1.1.1.42
   oxalatosuccinate(3-) + H+ => 2-Oxoglutarate + CO2  (cytosol)
   Genes: ARMA_RS07440
   KEGG R00268; MetaNetX MNXR105305

Genes: ARMA_RS07440, ARMA_RS08030, ARMA_RS06615